Glyoxylate and dicarboxylate metabolism - Chlamydia felis Fe/C-56
KEGG pathway cfe00630
Organism: Chlamydia felis Fe/C-56 (Prokaryotes > Bacteria > Chlamydiota > Chlamydia)
Genes are placed on KEGG's reference pathway by orthology. The organism may not use every step.
Class: Metabolism > Carbohydrate metabolism

Reactions:
Glycine => L-Serine. 5,10-Methylenetetrahydrofolate + Glycine + H2O <=> Tetrahydrofolate + L-Serine (R00945, EC 2.1.2.1). Catalysed by glycine hydroxymethyltransferase: glyA (CF0782).
Glycine => Ammonia. Glycine + Tetrahydrofolate + NAD+ <=> 5,10-Methylenetetrahydrofolate + Ammonia + CO2 + NADH + H+ (R01221, EC 1.4.1.27). Catalysed by dihydrolipoyl dehydrogenase: lpdA (CF0081); glycine cleavage system H protein: gcsH (CF0648).
(S)-Malate <=> Oxaloacetate. (S)-Malate + NAD+ <=> Oxaloacetate + NADH + H+ (R00342, EC 1.1.1.37). Catalysed by malate dehydrogenase: mdhC (CF0282).
